A KEGG organism pathway
Organism: Petrocella atlantisensis (Prokaryotes > Bacteria > Clostridia > Petrocella)
Genes are placed on KEGG's reference pathway by orthology. The organism may not use every step.

Reactions:
* L-Glutamate <=> Ammonia + 2-Oxoglutarate. L-Glutamate + NADP+ + H2O <=> 2-Oxoglutarate + Ammonia + NADPH + H+ (R00248, EC 1.4.1.13, 1.4.1.4). Catalysed by glutamate dehydrogenase (NADP+): gdhA (PATL70BA_0543); glutamate synthase (NADPH) large chain: gltA (PATL70BA_0546); glutamate synthase (NADPH) small chain: sudA (PATL70BA_0544), gltB (PATL70BA_0547).
* L-Glutamine + 2-Oxoglutarate => L-Glutamate. 2 L-Glutamate + NADP+ <=> L-Glutamine + 2-Oxoglutarate + NADPH + H+ (R00114, EC 1.4.1.13). Catalysed by glutamate synthase (NADPH) large chain: gltA; glutamate synthase (NADPH) small chain: sudA, gltB.
* L-Glutamate => L-Glutamine. ATP + L-Glutamate + Ammonia <=> ADP + Orthophosphate + L-Glutamine (R00253, EC 6.3.1.2). Catalysed by glutamine synthetase: glnA (PATL70BA_0664), glnA (PATL70BA_0666).
* L-Glutamine => Ammonia + L-Glutamate. L-Glutamine + H2O <=> L-Glutamate + Ammonia (R00256, EC 6.3.5.5). Catalysed by carbamoyl-phosphate synthase large subunit: pyrAB (PATL70BA_0978), pyrAB (PATL70BA_2957); carbamoyl-phosphate synthase small subunit: pyrAA (PATL70BA_0979), pyrAA (PATL70BA_2956).
* L-Glutamine => Carbamoyl phosphate. 2 ATP + L-Glutamine + HCO3- + H2O <=> 2 ADP + Orthophosphate + L-Glutamate + Carbamoyl phosphate (R00575, EC 6.3.5.5). Catalysed by carbamoyl-phosphate synthase large subunit: pyrAB; carbamoyl-phosphate synthase small subunit: pyrAA.
* L-Glutamine => D-Glucosamine 6-phosphate. L-Glutamine + D-Fructose 6-phosphate <=> L-Glutamate + D-Glucosamine 6-phosphate (R00768, EC 2.6.1.16). Catalysed by glutamine---fructose-6-phosphate transaminase (isomerizing): glmS (PATL70BA_1505).
* L-Glutamine => 5-Phosphoribosylamine. 5-Phosphoribosylamine + Diphosphate + L-Glutamate <=> L-Glutamine + 5-Phospho-alpha-D-ribose 1-diphosphate + H2O (R01072, EC 2.4.2.14). Catalysed by amidophosphoribosyltransferase: purF (PATL70BA_0593).
* Pyruvate => L-Alanine. L-Alanine + NAD+ + H2O <=> Pyruvate + Ammonia + NADH + H+ (R00396, EC 1.4.1.1). Catalysed by alanine dehydrogenase: ald (PATL70BA_2781).
* L-Aspartate => Oxaloacetate. L-Aspartate + H2O + Oxygen <=> Oxaloacetate + Ammonia + Hydrogen peroxide (R00357, EC 1.4.3.16). Catalysed by L-aspartate oxidase: nadB (PATL70BA_0015).
* L-Aspartate => L-Asparagine. ATP + L-Aspartate + Ammonia <=> AMP + Diphosphate + L-Asparagine (R00483, EC 6.3.1.1). Catalysed by aspartate--ammonia ligase: asnA (PATL70BA_0969).
* L-Asparagine => L-Aspartate. L-Asparagine + H2O <=> L-Aspartate + Ammonia (R00485, EC 3.5.1.1). Catalysed by L-asparaginase: ansA (PATL70BA_3072).
* L-Aspartate => Fumarate. L-Aspartate <=> Fumarate + Ammonia (R00490, EC 4.3.1.1). Catalysed by aspartate ammonia-lyase: ansB (PATL70BA_2176).
* L-Aspartate => N6-(1,2-Dicarboxyethyl)-AMP. GTP + IMP + L-Aspartate <=> GDP + Orthophosphate + N6-(1,2-Dicarboxyethyl)-AMP (R01135, EC 6.3.4.4). Catalysed by adenylosuccinate synthase: purA (PATL70BA_2195).
* N6-(1,2-Dicarboxyethyl)-AMP => Fumarate. N6-(1,2-Dicarboxyethyl)-AMP <=> Fumarate + AMP (R01083, EC 4.3.2.2). Catalysed by adenylosuccinate lyase: PATL70BA_0402.
* L-Aspartate => N-Carbamoyl-L-aspartate. Carbamoyl phosphate + L-Aspartate <=> Orthophosphate + N-Carbamoyl-L-aspartate (R01397, EC 2.1.3.2). Catalysed by aspartate carbamoyltransferase catalytic subunit: pyrB (PATL70BA_0141), pyrB (PATL70BA_0735); aspartate carbamoyltransferase regulatory subunit: pyrI (PATL70BA_0736).
* L-Aspartate => N-(L-Arginino)succinate. ATP + L-Citrulline + L-Aspartate <=> AMP + Diphosphate + N-(L-Arginino)succinate (R01954, EC 6.3.4.5). Catalysed by argininosuccinate synthase: argG (PATL70BA_2951).
* N-(L-Arginino)succinate => Fumarate. N-(L-Arginino)succinate <=> Fumarate + L-Arginine (R01086, EC 4.3.2.1). Catalysed by argininosuccinate lyase: argH (PATL70BA_2950).

Name of this pathway: Alanine, aspartate and glutamate metabolism - Petrocella atlantisensis
KEGG pathway cbar00250
Class: Metabolism > Amino acid metabolism
